NAD biosynthesis in Lacimicrobium alkaliphilum YelD216

Genome GCF_001466725.1 (Gammaproteobacteria); 6 of 9 orthologous groups present.

- NadB, Aspartate oxidase (COG0029; EC 1.4.3.16): AT746_RS04960 (WP_062477282.1, 530 aa)
  L-aspartate + O2 = iminosuccinate + H2O2
- NadA, Quinolinate synthase (COG0379; EC 2.5.1.72): AT746_RS07620 (WP_062484072.1, 352 aa)
  iminosuccinate + dihydroxyacetone phosphate = quinolinate + phosphate + 2 H2O + H(+)
- NadC, Nicotinate-nucleotide pyrophosphorylase (COG0157; EC 2.4.2.19): AT746_RS16125 (WP_062482361.1, 284 aa)
  nicotinate beta-D-ribonucleotide + CO2 + diphosphate = quinolinate + 5-phospho-alpha-D-ribose 1-diphosphate + 2 H(+)
- NadD, Nicotinate mononucleotide adenylyltransferase (COG1057; EC 2.7.7.18): AT746_RS06425 (WP_062477996.1, 225 aa)
  nicotinate beta-D-ribonucleotide + ATP + H(+) = deamido-NAD(+) + diphosphate
- NadE, NAD+ synthase (COG0171; EC 6.3.1.5): AT746_RS13470 (WP_062481135.1, 282 aa)
  deamido-NAD(+) + NH4(+) + ATP = AMP + diphosphate + NAD(+) + H(+)
- PncC, Nicotinamide mononucleotide deamidase (COG1546; EC 3.5.1.42): AT746_RS13690 (WP_062481208.1, 164 aa)
  beta-nicotinamide D-ribonucleotide + H2O = nicotinate beta-D-ribonucleotide + NH4(+)
Not found in this genome: PncB (COG1488), NadR (COG1056), NadR3 (COG3172)
